UDP-alpha-D-glucuronate biosynthesis in Sulfuriroseicoccus oceanibius

Class: Nucleotide-sugar biosynthesis. Proteins placed by automatic annotation (unreviewed entries).

Sub-pathway: UDP-alpha-D-glucuronate from UDP-alpha-D-glucose
Step 1 of 1: UDP-glucose 6-dehydrogenase (EC 1.1.1.22). Genes: G3M56_003240 (A0A6B3L294)
  UDP-alpha-D-glucose + 2 NAD(+) + H2O = UDP-alpha-D-glucuronate + 2 NADH + 3 H(+) [RHEA:23596]
